NAD(+) biosynthesis in Sunxiuqinia dokdonensis

Class: Cofactor biosynthesis. Proteins placed by automatic annotation (unreviewed entries).

Sub-pathway: iminoaspartate from L-aspartate (oxidase route)
Step 1 of 1: L-aspartate oxidase (EC 1.4.3.16). Genes: NC99_42970 (A0A0L8V366)
  L-aspartate + O2 = iminosuccinate + H2O2 [RHEA:25876]

Sub-pathway: nicotinate D-ribonucleotide from nicotinate
Step 1 of 1: nicotinate phosphoribosyltransferase (EC 6.3.4.21). Genes: NC99_22240 (A0A0L8V9M1)
  5-phospho-alpha-D-ribose 1-diphosphate + nicotinate + ATP + H2O = nicotinate beta-D-ribonucleotide + ADP + phosphate + diphosphate [RHEA:36163]

Sub-pathway: quinolinate from iminoaspartate
Step 1 of 1: quinolinate synthase (EC 2.5.1.72). Genes: nadA (NC99_40920, A0A0L8V3T9), nadA (NC99_36090, A0A0L8V4V9)
  iminosuccinate + dihydroxyacetone phosphate = quinolinate + phosphate + 2 H2O + H(+) [RHEA:25888]

Sub-pathway: nicotinate D-ribonucleotide from quinolinate
Step 1 of 1: nicotinate-nucleotide diphosphorylase (carboxylating) (EC 2.4.2.19). Genes: NC99_42980 (A0A0L8V2X6)
  nicotinate beta-D-ribonucleotide + CO2 + diphosphate = quinolinate + 5-phospho-alpha-D-ribose 1-diphosphate + 2 H(+) [RHEA:12733]

Sub-pathway: deamido-NAD(+) from nicotinate D-ribonucleotide
Step 1 of 1: nicotinate-nucleotide adenylyltransferase (EC 2.7.7.18). Genes: nadD (NC99_36300, A0A0L8V531)
  nicotinate beta-D-ribonucleotide + ATP + H(+) = deamido-NAD(+) + diphosphate [RHEA:22860]

Sub-pathway: NAD(+) from deamido-NAD(+) (L-Gln route)
Step 1 of 1: NAD(+) synthase (glutamine-hydrolyzing) (EC 6.3.5.1). Genes: nadE (NC99_05080, A0A0L8VEA7)
  deamido-NAD(+) + L-glutamine + ATP + H2O = L-glutamate + AMP + diphosphate + NAD(+) + H(+) [RHEA:24384]
